Pathway: Fructose and mannose metabolism - Pseudorhizobium banfieldiae
KEGG pathway rht00051
Organism: Pseudorhizobium banfieldiae (Prokaryotes > Bacteria > Alphaproteobacteria > Pseudorhizobium)
Genes are placed on KEGG's reference pathway by orthology. The organism may not use every step.
Class: Metabolism > Carbohydrate metabolism

GDP-Man biosynthesis, Man => GDP-Man (module M01015, partly present)
1) D-Mannose => D-Mannose 6-phosphate. Reaction R01326. No gene is listed for this step.
2) D-Mannose 6-phosphate <=> D-Mannose 1-phosphate (R01818, EC 5.4.2.8). Catalysed by phosphomannomutase: noeK (NT26_0298).
3) D-Mannose 1-phosphate => GDP-mannose. GTP + D-Mannose 1-phosphate <=> Diphosphate + GDP-mannose (R00885, EC 2.7.7.13). Catalysed by mannose-1-phosphate guanylyltransferase: noeJ (NT26_2748).

Further reactions
- D-Fructose => D-Fructose 6-phosphate. ATP + D-Fructose <=> ADP + D-Fructose 6-phosphate (R00760, EC 2.7.1.4). Catalysed by fructokinase: frk (NT26_0062).
- D-Fructose 6-phosphate => D-Fructose 1,6-bisphosphate. ATP + D-Fructose 6-phosphate <=> ADP + D-Fructose 1,6-bisphosphate (R00756, EC 2.7.1.11). Catalysed by 6-phosphofructokinase 2: pfkB (NT26_3763).
- D-Fructose 1,6-bisphosphate => D-Fructose 6-phosphate. D-Fructose 1,6-bisphosphate + H2O <=> D-Fructose 6-phosphate + Orthophosphate (R00762, EC 3.1.3.11). Catalysed by fructose-1,6-bisphosphatase I: fbp (NT26_0674).
- D-Fructose 6-phosphate <=> D-Fructose 1,6-bisphosphate. Diphosphate + D-Fructose 6-phosphate <=> Orthophosphate + D-Fructose 1,6-bisphosphate (R00764, EC 2.7.1.90). Catalysed by diphosphate-dependent phosphofructokinase: pfp (NT26_2164).
- D-Fructose 1,6-bisphosphate <=> D-Glyceraldehyde 3-phosphate. D-Fructose 1,6-bisphosphate <=> Glycerone phosphate + D-Glyceraldehyde 3-phosphate (R01068, EC 4.1.2.13). Catalysed by fructose-bisphosphate aldolase, class I: NT26_2688; fructose-bisphosphate aldolase, class II: cbbA (NT26_0671).
- D-Glyceraldehyde 3-phosphate <=> Glycerone phosphate (R01015, EC 5.3.1.1). Catalysed by triosephosphate isomerase (TIM): tpiA (NT26_1764).
- D-Fructose 1-phosphate <=> Glycerone phosphate + D-Glyceraldehyde (R02568, EC 4.1.2.13). Catalysed by fructose-bisphosphate aldolase, class I: NT26_2688; fructose-bisphosphate aldolase, class II: cbbA.
- D-Mannose => D-Mannose 6-phosphate. Protein N(pi)-phospho-L-histidine + D-Mannose <=> Protein histidine + D-Mannose 6-phosphate (R02630, EC 2.7.1.191). Catalysed by mannose PTS system EIIA component: NT26_3861.
- 2,4-Diketo-3-deoxy-L-fuconate => (S)-Lactate. 2,4-Diketo-3-deoxy-L-fuconate + H2O <=> (S)-Lactate + Pyruvate (R10691, EC 3.7.1.26). Catalysed by 2,4-didehydro-3-deoxy-L-rhamnonate hydrolase: NT26_3844.
- D-Sorbitol <=> D-Fructose. D-Sorbitol + NAD+ <=> D-Fructose + NADH + H+ (R00875, EC 1.1.1.14). Catalysed by L-iditol 2-dehydrogenase: NT26_0353.
- alpha-D-Glucose <=> D-Fructose (R00878, EC 5.3.1.5). Catalysed by xylose isomerase: xylA (NT26_2821).
- L-Fuconate => 2-Dehydro-3-deoxy-L-fuconate. L-Fuconate <=> 2-Dehydro-3-deoxy-L-fuconate + H2O (R03688, EC 4.2.1.68). Catalysed by L-fuconate dehydratase: NT26_0136.
- 2-Dehydro-3-deoxy-L-fuconate => 2,4-Diketo-3-deoxy-L-fuconate. 2-Dehydro-3-deoxy-L-fuconate + NAD+ <=> 2,4-Diketo-3-deoxy-L-fuconate + NADH + H+ (R10690, EC 1.1.1.434). Catalysed by 2-dehydro-3-deoxy-L-fuconate 4-dehydrogenase: NT26_0137, Bdh (NT26_3950).
- Mannitol <=> D-Fructose. Mannitol + NAD+ <=> D-Fructose + NADH + H+ (R00868, EC 1.1.1.67). Catalysed by mannitol 2-dehydrogenase: mtlK (NT26_2847).
- D-Mannitol 1-phosphate <=> Mannitol. D-Mannitol 1-phosphate + H2O <=> Mannitol + Orthophosphate (R02167, EC 3.1.3.22). Catalysed by mannitol-1-/sugar-/sorbitol-6-phosphatase: yfbT (NT26_2001).
